A KEGG organism pathway
Organism: Ectothiorhodospiraceae bacterium BW-2 (Prokaryotes > Bacteria > other Gammaproteobacteria > unclassified Ectothiorhodospiraceae)
Derived from the reference map by orthology, which does not show that the pathway is active here.
Only part of this genome's gene assignments is listed here.

Reaction sequence 1 (genes listed for only part of it)
1. L-Aspartate => Iminoaspartate. Reaction R00481 or R07410 or R07407.
2. Iminoaspartate => Quinolinate. Quinolinate + 2 H2O + Orthophosphate <=> Iminoaspartate + Glycerone phosphate (R04292, EC 2.5.1.72). Catalysed by quinolinate synthase: nadA (D5085_13600).
3. Quinolinate => Nicotinate D-ribonucleotide. Nicotinate D-ribonucleotide + Diphosphate + CO2 <=> Quinolinate + 5-Phospho-alpha-D-ribose 1-diphosphate (R03348, EC 2.4.2.19). Catalysed by nicotinate-nucleotide pyrophosphorylase (carboxylating): nadC (D5085_11305).
4. Nicotinate D-ribonucleotide <=> Deamino-NAD+. ATP + Nicotinate D-ribonucleotide <=> Diphosphate + Deamino-NAD+ (R03005, EC 2.7.7.18). Catalysed by nicotinate-nucleotide adenylyltransferase: D5085_17575.
5. Deamino-NAD+ => NAD+. Reaction R00189 or R00257.

Further reactions
- Nicotinate D-ribonucleotide => Nicotinate D-ribonucleoside. Nicotinate D-ribonucleotide + H2O <=> Nicotinate D-ribonucleoside + Orthophosphate (R03346, EC 3.1.3.5). Catalysed by 5'/3'-nucleotidase: surE (D5085_17905).
- Nicotinamide D-ribonucleotide <=> NAD+. ATP + Nicotinamide D-ribonucleotide <=> Diphosphate + NAD+ (R00137, EC 2.7.7.18). Catalysed by nicotinate-nucleotide adenylyltransferase: D5085_17575.
- Nicotinamide D-ribonucleotide => Nicotinamide-beta-riboside. Nicotinamide D-ribonucleotide + H2O <=> Nicotinamide-beta-riboside + Orthophosphate (R02323, EC 3.1.3.5). Catalysed by 5'/3'-nucleotidase: surE.

This pathway is Nicotinate and nicotinamide metabolism - Ectothiorhodospiraceae bacterium BW-2.
KEGG pathway ebx00760
Class: Metabolism > Metabolism of cofactors and vitamins
